Organism: arsenite-oxidising bacterium NT-25, genome GCA_902502875.2 (Alphaproteobacteria); 5 of 9 orthologous groups of one pathway present.

- NadB, Aspartate oxidase (COG0029; EC 1.4.3.16): RNT25_04313 (CAD6629140.1, 588 aa)
  L-aspartate + O2 = iminosuccinate + H2O2
- PncB, Nicotinate phosphoribosyltransferase (COG1488; EC 6.3.4.21): RNT25_00216 (CAD6596130.1, 434 aa)
  5-phospho-alpha-D-ribose 1-diphosphate + nicotinate + ATP + H2O = nicotinate beta-D-ribonucleotide + ADP + phosphate + diphosphate
- NadD, Nicotinate mononucleotide adenylyltransferase (COG1057; EC 2.7.7.18): RNT25_03489 (CAD6617904.1, 187 aa)
  nicotinate beta-D-ribonucleotide + ATP + H(+) = deamido-NAD(+) + diphosphate
- NadE, NAD+ synthase (COG0171; EC 6.3.1.5): RNT25_00478 (CAD6597398.1, 331 aa), RNT25_01595 (CAD6604610.1, 282 aa), RNT25_02074 (CAD6608020.1, 559 aa), RNT25_04589 (CAD6631216.1, 102 aa)
  deamido-NAD(+) + NH4(+) + ATP = AMP + diphosphate + NAD(+) + H(+)
- PncC, Nicotinamide mononucleotide deamidase (COG1546; EC 3.5.1.42): RNT25_02002 (CAD6607243.1, 167 aa)
  beta-nicotinamide D-ribonucleotide + H2O = nicotinate beta-D-ribonucleotide + NH4(+)
Not found in this genome: NadA (COG0379), NadC (COG0157), NadR (COG1056), NadR3 (COG3172)

Pathway or system: NAD biosynthesis.
